One subsystem of EMBL GEMs Streptomyces olivochromogenes DSM 40451, a genome-scale metabolic model of Streptomyces olivochromogenes DSM 40451: 3 reactions and 5 genes.
The model file names no subsystems; reactions are grouped by the subsystem or pathway that their identifiers have in BiGG, VMH, KEGG or MetaCyc, so a group may be only a fragment of its pathway.

1. Adenylate kinase (Inorganic triphosphate), EC 2.7.4.3
   AMP + Inorganic triphosphate <-> ADP + Diphosphate  (cytosol)
   Genes: WP_067367086.1 or WP_067378182.1

2. CTP synthase  NH3, EC 6.3.4.2
   ATP + Ammonium + UTP -> ADP + CTP + 2 H+ + Phosphate  (cytosol)
   Genes: WP_067364904.1 or WP_079065384.1

3. 5-Methylcytosine aminohydrolase, EC 3.5.4.1
   H+ + H2O + 5-Methylcytosine <-> Ammonium + Thymine  (cytosol)
   Genes: WP_067377015.1

Genes: WP_067367086.1, WP_067378182.1, WP_067364904.1, WP_079065384.1, WP_067377015.1

Subsystem: Nucleotide Metabolism